MapMan bin: Photosynthesis > photophosphorylation > photosystem II > photosynthetic acclimation > acclimation factor activities > acclimation factor (APE)
Species: Eucalyptus grandis
Database: MapMan bin assignment (PLAZA 5.0)
Identifier: 1.1.1.5.5.2
Parent bin: Photosynthesis > photophosphorylation > photosystem II > photosynthetic acclimation > acclimation factor activities

Genes assigned to this bin (1):
- LOC104449417 (thylakoid membrane protein slr0575)
